RNA biosynthesis > transcriptional regulation > transcription factor (TIFY)
Durio zibethinus, MapMan bin assignment (PLAZA 5.0)

Identifier: 15.5.43
Parent bin: RNA biosynthesis > transcriptional regulation

Genes assigned to this bin (19):
- Duzib052G0121
- Duzib168G0163
- Duzib150G1154
- Duzib168G2328
- Duzib150G0095
- Duzib187G0215
- Duzib235G0888
- Duzib187G0541
- Duzib068G1117
- Duzib251G0217
- Duzib248G1422
- Duzib168G0094
- Duzib248G1203
- Duzib160G0581
- Duzib268G0334
- Duzib160G0328
- Duzib235G1474
- Duzib192G0491
- Duzib150G1532
